Cell division > DNA replication > initiation > MCM8-9 auxiliary complex > component MCM8
Marchantia polymorpha, MapMan bin assignment (MapMan store resource 538)

Identifier: 13.1.2.2.1
Parent bin: Cell division > DNA replication > initiation > MCM8-9 auxiliary complex

Genes assigned to this bin (1):
- mapoly0006s0301
